Organism: Limosilactobacillus reuteri sub reuteri DSM 20016, genome GCF_000016825.1 (Bacilli); 9 of 18 orthologous groups of one pathway present.

- GpsA, Glycerol-3-phosphate dehydrogenase (COG0240; EC 1.1.1.94): LREU_RS01940 (WP_003667443.1, 338 aa)
- GldA, Glycerol dehydrogenase (COG0371; EC 1.1.1.6): LREU_RS09575 (WP_003669325.1, 373 aa)
- PksG, 3-hydroxy-3-methylglutaryl CoA synthase (COG3425; EC 2.3.3.10): LREU_RS03640 (WP_003668203.1, 385 aa)
- HMG1, Hydroxymethylglutaryl-CoA reductase (COG1257; EC 1.1.1.34): LREU_RS01060 (WP_003667179.1, 420 aa)
- ERG12, Mevalonate kinase (COG1577; EC 2.7.1.36): LREU_RS04805 (WP_003666183.1, 375 aa), LREU_RS04815 (WP_003667886.1, 316 aa)
- MVD1, Mevalonate pyrophosphate decarboxylase (COG3407; EC 4.1.1.33): LREU_RS04810 (WP_003667888.1, 323 aa)
- LldD, Isopentenyl-diphosphate delta-isomerase (COG1304; EC 5.3.3.2): LREU_RS04800 (WP_011953464.1, 348 aa)
- IspA, Geranylgeranyl pyrophosphate synthase (COG0142; EC 2.5.1.10): LREU_RS05695 (WP_003666994.1, 326 aa), LREU_RS06195 (WP_003668404.1, 290 aa)
- IspE, 4-diphosphocytidyl-2-C-methyl-D-erythritol 2-phosphate synthase (COG1947; EC 2.7.1.148): LREU_RS01105 (WP_003667188.1, 283 aa)
Not found in this genome: GlpA (COG0578), DAK1 (COG2376), ERG8 (COG3890), Idi (COG1443), Dxr (COG0743), IspD (COG1211), IspF (COG0245), IspG (COG0821), IspH (COG0761)

Pathway or system: Isoprenoid biosynthesis.
